Protoheme biosynthesis in Caenispirillum bisanense

Class: Porphyrin-containing compound metabolism. Proteins placed by automatic annotation (unreviewed entries).

Sub-pathway: protoheme from protoporphyrin-IX
Step 1 of 1: protoporphyrin ferrochelatase (EC 4.98.1.1); coproporphyrin ferrochelatase (EC 4.99.1.9). Genes: hemH (SAMN05421508_108155, A0A286GTS2)
  heme b + 2 H(+) = protoporphyrin IX + Fe(2+) [RHEA:22584]
  Fe-coproporphyrin III + 2 H(+) = coproporphyrin III + Fe(2+) [RHEA:49572]
